Organism: Mus musculus
Source: Rat Genome Database disease ontology annotations
Evidence codes: ISO sequence orthology

Genes annotated directly (2):
- Ext1 (exostosin glycosyltransferase 1): ISO from OMIM; ISO from ClinVar PMID:10639137
- Ext2 (exostosin glycosyltransferase 2): ISO from ClinVar PMID:25741868

Disease: Multiple Exostoses Type I
Multiple hereditary exostoses (EXT) is an autosomal dominant disorder characterized by multiple projections of bone capped by cartilage, most numerous in the metaphyses of long bones, but also occurring on the diaphyses of long bones. Flat bones, vertebrae, and the ribs may also be affected, but the skull is usually not involved. Deformity of the legs, forearms (resembling Madelung deformity), and hands is frequent. Multiple exostoses type I (EXT1) is caused by heterozygous mutation in the gene encoding exostosin-1 (EXT1) on chromosome 8q24. (OMIM)
Identifier: DOID:9003050
Synonyms: EXOSTOSES, MULTIPLE, TYPE 1; EXT; EXT1; hereditary multiple exostoses 1
Parent terms: is a hereditary multiple exostoses
